Heme biosynthesis in Thermotoga maritima MSB8

Genome GCF_000008545.1 (Thermotogota); 2 of 14 orthologous groups present.

- GlnS, Glutamyl-tRNA synthetase (COG0008; EC 6.1.1.17): TM_RS06845 (WP_004081547.1, 469 aa), TM_RS09530 (WP_004082426.1, 464 aa)
  tRNA(Glu) + L-glutamate + ATP = L-glutamyl-tRNA(Glu) + AMP + diphosphate
- HemN, Coproporphyrinogen III oxidase, SAM-dependent (COG0635; EC 1.3.98.3): TM_RS05930 (WP_004080203.1, 374 aa)
  coproporphyrinogen III + 2 S-adenosyl-L-methionine = protoporphyrinogen IX + 2 5'-deoxyadenosine + 2 L-methionine + 2 CO2
Not found in this genome: HemA (COG0373), HemL (COG0001), HemB (COG0113), HemC (COG0181), HemD (COG1587), HemE (COG0407), HemF (COG0408), FldA (COG0716), HemY (COG1232), HemJ (COG1981), HemH (COG0276), CysG2 (COG1648)
